Organism: Brachypodium distachyon
Source: MapMan bin assignment (PLAZA 5.0)

Genes assigned to this bin (1):
- LOC100825825 (transcription termination factor MTERF4, chloroplastic)

MapMan bin: RNA processing > organelle machinery > pre-mRNA splicing > mitochondrial RNA splicing > group-II intron splicing > splicing factor (mTERF)
Identifier: 16.11.4.2.1.5
Parent bin: RNA processing > organelle machinery > pre-mRNA splicing > mitochondrial RNA splicing > group-II intron splicing
